Organism: Metschnikowia bicuspidata. Proteins placed by automatic annotation (unreviewed entries).

Member: pyridoxal 5'-phosphate synthase (glutamine hydrolyzing) (EC 4.3.3.6). Genes: METBISCDRAFT_19283 (A0A4P9Z8W3)
  aldehydo-D-ribose 5-phosphate + D-glyceraldehyde 3-phosphate + L-glutamine = pyridoxal 5'-phosphate + L-glutamate + phosphate + 3 H2O + H(+) [RHEA:31507]

Pathway: pyridoxal 5'-phosphate biosynthesis (cofactor biosynthesis) in Metschnikowia bicuspidata.
